L-serine biosynthesis in Nocardioides jishulii

Class: Amino-acid biosynthesis. Proteins placed by automatic annotation (unreviewed entries).

Sub-pathway: L-serine from 3-phospho-D-glycerate
Step 1 of 3: phosphoglycerate dehydrogenase (EC 1.1.1.95); 2-oxoglutarate reductase (EC 1.1.1.399). Genes: FC770_11890 (A0A4U2YLL9)
  (2R)-3-phosphoglycerate + NAD(+) = 3-phosphooxypyruvate + NADH + H(+) [RHEA:12641]
  (R)-2-hydroxyglutarate + NAD(+) = 2-oxoglutarate + NADH + H(+) [RHEA:49612]
Step 2 of 3: phosphoserine transaminase (EC 2.6.1.52). Genes: serC (FC770_05055, A0A4U2YU27)
  O-phospho-L-serine + 2-oxoglutarate = 3-phosphooxypyruvate + L-glutamate [RHEA:14329]
  4-(phosphooxy)-L-threonine + 2-oxoglutarate = (R)-3-hydroxy-2-oxo-4-phosphooxybutanoate + L-glutamate [RHEA:16573]
Step 3 of 3: phosphoserine phosphatase (EC 3.1.3.3). Genes: serB (FC770_07905, A0A4U2YM52)
  O-phospho-D-serine + H2O = D-serine + phosphate [RHEA:24873]
  O-phospho-L-serine + H2O = L-serine + phosphate [RHEA:21208]
